Translation factors in Bartonella quintana Toulouse

Genome GCF_000046685.1 (Alphaproteobacteria); 11 of 21 orthologous groups present.

- TufA, Translation elongation factor EF-Tu, a GTPase (COG0050): BQ_RS03575 (WP_011179463.1, 391 aa), BQ_RS04090 (WP_011179553.1, 391 aa)
- Pth, Peptidyl-tRNA hydrolase (COG0193; EC 3.1.1.29): BQ_RS01640 (WP_011179123.1, 193 aa)
  an N-acyl-L-alpha-aminoacyl-tRNA + H2O = an N-acyl-L-amino acid + a tRNA + H(+)
- PrfA, Protein chain release factor RF1 (COG0216): BQ_RS00930 (WP_011179003.1, 359 aa)
- Efp, Translation elongation factor P (EF-P)/translation initiation factor 5A (eIF-5A) (COG0231): BQ_RS05935 (WP_011179826.1, 190 aa)
- Tsf, Translation elongation factor EF-Ts (COG0264): BQ_RS03475 (WP_011179444.1, 307 aa)
- InfC, Translation initiation factor IF-3 (COG0290): BQ_RS00225 (WP_011178878.1, 172 aa)
- InfA, Translation initiation factor IF-1 (COG0361): BQ_RS05575 (WP_004857577.1, 72 aa)
- FusA, Translation elongation factor EF-G, a GTPase (COG0480): BQ_RS04095 (WP_011179554.1, 694 aa)
- InfB, Translation initiation factor IF-2, a GTPase (COG0532): BQ_RS01025 (WP_011179021.1, 845 aa)
- PrfB, Protein chain release factor PrfB (COG1186): BQ_RS02960 (WP_099046138.1, 375 aa)
- PrfC, Peptide chain release factor RF-3 (COG4108): BQ_RS00115 (WP_011178859.1, 525 aa)
Not found in this genome: SUI1 (COG0023), SUI2 (COG1093), GCD2 (COG1184), eRF1 (COG1503), GCD7 (COG1601), TIF6 (COG1976), EFB1 (COG2092), SelB (COG3276), TEF1 (COG5256), GCD11 (COG5257)
